Valine, leucine and isoleucine degradation - Paramisgurnus dabryanus (large-scale loach)
KEGG pathway pdab00280
Organism: Paramisgurnus dabryanus (large-scale loach) (Eukaryotes > Animals > Fishes > Cypriniformes)
Projected from a reference pathway through KEGG orthologs, so not all of it need apply to this organism.
Class: Metabolism > Amino acid metabolism

[Leucine degradation, leucine => acetoacetate + acetyl-CoA (module M00036, complete in this genome)]
1. L-Leucine <=> 4-Methyl-2-oxopentanoate. L-Leucine + 2-Oxoglutarate <=> 4-Methyl-2-oxopentanoate + L-Glutamate (R01090, EC 2.6.1.42). Catalysed by branched-chain amino acid aminotransferase: bcat1 (135749906), bcat2 (135759063).
2. 4-Methyl-2-oxopentanoate + Enzyme N6-(lipoyl)lysine => [Dihydrolipoyllysine-residue (2-methylpropanoyl)transferase] S-(3-methylbutanoyl)dihydrolipoyllysine. 4-Methyl-2-oxopentanoate + Thiamin diphosphate <=> 3-Methyl-1-hydroxybutyl-ThPP + CO2 (R07601, EC 1.2.4.4). Catalysed by 2-oxoisovalerate dehydrogenase E1 component subunit alpha: bckdha (135773448); 2-oxoisovalerate dehydrogenase E1 component subunit beta: bckdhb (135728235). Then: 3-Methyl-1-hydroxybutyl-ThPP + Enzyme N6-(lipoyl)lysine <=> [Dihydrolipoyllysine-residue (2-methylpropanoyl)transferase] S-(3-methylbutanoyl)dihydrolipoyllysine + Thiamin diphosphate (R07602, EC 1.2.4.4). Catalysed by 2-oxoisovalerate dehydrogenase E1 component subunit alpha: bckdha; 2-oxoisovalerate dehydrogenase E1 component subunit beta: bckdhb.
3. [Dihydrolipoyllysine-residue (2-methylpropanoyl)transferase] S-(3-methylbutanoyl)dihydrolipoyllysine => 3-Methylbutanoyl-CoA + Enzyme N6-(dihydrolipoyl)lysine. 3-Methylbutanoyl-CoA + Enzyme N6-(dihydrolipoyl)lysine <=> CoA + [Dihydrolipoyllysine-residue (2-methylpropanoyl)transferase] S-(3-methylbutanoyl)dihydrolipoyllysine (R04097, EC 2.3.1.168). Catalysed by 2-oxoisovalerate dehydrogenase E2 component (dihydrolipoyl transacylase): dbt (135727328).
4. Enzyme N6-(dihydrolipoyl)lysine => Enzyme N6-(lipoyl)lysine. Enzyme N6-(dihydrolipoyl)lysine + NAD+ <=> Enzyme N6-(lipoyl)lysine + NADH + H+ (R07618, EC 1.8.1.4). Catalysed by dihydrolipoyl dehydrogenase: dld (135781522).
5. From the product of step 3: 3-Methylbutanoyl-CoA => 3-Methylcrotonyl-CoA. 3-Methylbutanoyl-CoA + FAD <=> 3-Methylcrotonyl-CoA + FADH2 (R04095, EC 1.3.8.4, 1.3.8.7). Catalysed by acyl-CoA dehydrogenase: acadm (135766865); isovaleryl-CoA dehydrogenase: ivd (135778011).
6. 3-Methylcrotonyl-CoA => 3-Methylglutaconyl-CoA. ATP + 3-Methylcrotonyl-CoA + HCO3- <=> ADP + Orthophosphate + 3-Methylglutaconyl-CoA (R04138, EC 6.4.1.4). Catalysed by 3-methylcrotonyl-CoA carboxylase alpha subunit: mccc1 (135740836); 3-methylcrotonyl-CoA carboxylase beta subunit: 135729188, mccc2 (135748653).
7. 3-Methylglutaconyl-CoA <=> (S)-3-Hydroxy-3-methylglutaryl-CoA. (S)-3-Hydroxy-3-methylglutaryl-CoA <=> 3-Methylglutaconyl-CoA + H2O (R02085, EC 4.2.1.18). Catalysed by methylglutaconyl-CoA hydratase: auh (135718296).
8. (S)-3-Hydroxy-3-methylglutaryl-CoA => Acetoacetate. (S)-3-Hydroxy-3-methylglutaryl-CoA <=> Acetyl-CoA + Acetoacetate (R01360, EC 4.1.3.4). Catalysed by hydroxymethylglutaryl-CoA lyase: hmgcll1 (135731425), hmgcl (135760295).

[Propanoyl-CoA metabolism, propanoyl-CoA => succinyl-CoA (module M00741, complete in this genome)]
1. Propanoyl-CoA => (S)-Methylmalonyl-CoA. ATP + Propanoyl-CoA + HCO3- <=> ADP + Orthophosphate + (S)-Methylmalonyl-CoA (R01859, EC 6.4.1.3). Catalysed by propionyl-CoA carboxylase alpha subunit: pcca (135770701); propionyl-CoA carboxylase beta subunit: pccb (135766844).
2. (S)-Methylmalonyl-CoA <=> (R)-Methylmalonyl-CoA. (R)-Methylmalonyl-CoA <=> (S)-Methylmalonyl-CoA (R02765, EC 5.1.99.1). Catalysed by methylmalonyl-CoA/ethylmalonyl-CoA epimerase: mcee (135749155).
3. (R)-Methylmalonyl-CoA <=> Succinyl-CoA (R00833, EC 5.4.99.2). Catalysed by methylmalonyl-CoA mutase: mmut (135738329).

[Further reactions]
  3-Methyl-2-oxobutanoic acid + Thiamin diphosphate => 2-Methyl-1-hydroxypropyl-ThPP. 3-Methyl-2-oxobutanoic acid + Thiamin diphosphate <=> 2-Methyl-1-hydroxypropyl-ThPP + CO2 (R07599, EC 1.2.4.4). Catalysed by 2-oxoisovalerate dehydrogenase E1 component subunit alpha: bckdha; 2-oxoisovalerate dehydrogenase E1 component subunit beta: bckdhb.
  2-Methyl-1-hydroxypropyl-ThPP + Enzyme N6-(lipoyl)lysine <=> [Dihydrolipoyllysine-residue (2-methylpropanoyl)transferase] S-(2-methylpropanoyl)dihydrolipoyllysine + Thiamin diphosphate (R07600, EC 1.2.4.4). Catalysed by 2-oxoisovalerate dehydrogenase E1 component subunit alpha: bckdha; 2-oxoisovalerate dehydrogenase E1 component subunit beta: bckdhb.
  (S)-3-Methyl-2-oxopentanoic acid + Thiamin diphosphate => 2-Methyl-1-hydroxybutyl-ThPP. (S)-3-Methyl-2-oxopentanoic acid + Thiamin diphosphate <=> 2-Methyl-1-hydroxybutyl-ThPP + CO2 (R07603, EC 1.2.4.4). Catalysed by 2-oxoisovalerate dehydrogenase E1 component subunit alpha: bckdha; 2-oxoisovalerate dehydrogenase E1 component subunit beta: bckdhb.
  Enzyme N6-(lipoyl)lysine + 2-Methyl-1-hydroxybutyl-ThPP => [Dihydrolipoyllysine-residue (2-methylpropanoyl)transferase] S-(2-methylbutanoyl)dihydrolipoyllysine + Thiamin diphosphate. 2-Methyl-1-hydroxybutyl-ThPP + Enzyme N6-(lipoyl)lysine <=> [Dihydrolipoyllysine-residue (2-methylpropanoyl)transferase] S-(2-methylbutanoyl)dihydrolipoyllysine + Thiamin diphosphate (R07604, EC 1.2.4.4). Catalysed by 2-oxoisovalerate dehydrogenase E1 component subunit alpha: bckdha; 2-oxoisovalerate dehydrogenase E1 component subunit beta: bckdhb.
  [Dihydrolipoyllysine-residue (2-methylpropanoyl)transferase] S-(2-methylbutanoyl)dihydrolipoyllysine => (S)-2-Methylbutanoyl-CoA + Enzyme N6-(dihydrolipoyl)lysine. (S)-2-Methylbutanoyl-CoA + Enzyme N6-(dihydrolipoyl)lysine <=> CoA + [Dihydrolipoyllysine-residue (2-methylpropanoyl)transferase] S-(2-methylbutanoyl)dihydrolipoyllysine (R03174, EC 2.3.1.168). Catalysed by 2-oxoisovalerate dehydrogenase E2 component (dihydrolipoyl transacylase): dbt.
  (S)-2-Methylbutanoyl-CoA => 2-Methylbut-2-enoyl-CoA. (S)-2-Methylbutanoyl-CoA + Acceptor <=> 2-Methylbut-2-enoyl-CoA + Reduced acceptor (R03172, EC 1.3.8.1, 1.3.8.5, 1.3.8.7). Catalysed by butyryl-CoA dehydrogenase: acads (135744372); acyl-CoA dehydrogenase: acadm; short-chain 2-methylacyl-CoA dehydrogenase: acadsb (135758040).
  2-Methylbut-2-enoyl-CoA => (2S,3S)-3-Hydroxy-2-methylbutanoyl-CoA. (2S,3S)-3-Hydroxy-2-methylbutanoyl-CoA <=> 2-Methylbut-2-enoyl-CoA + H2O (R04204, EC 4.2.1.17). Catalysed by enoyl-CoA hydratase: echs1 (135787062); enoyl-CoA hydratase / 3-hydroxyacyl-CoA dehydrogenase / 3,2-trans-enoyl-CoA isomerase: ehhadh (135731097); enoyl-CoA hydratase / long-chain 3-hydroxyacyl-CoA dehydrogenase: hadhaa (135738388), hadhab (135778094).
  (2S,3S)-3-Hydroxy-2-methylbutanoyl-CoA <=> 2-Methylacetoacetyl-CoA. (2S,3S)-3-Hydroxy-2-methylbutanoyl-CoA + NAD+ <=> 2-Methylacetoacetyl-CoA + NADH + H+ (R04203, EC 1.1.1.178, 1.1.1.35). Catalysed by 3-hydroxyacyl-CoA dehydrogenase: hadh (135785805); enoyl-CoA hydratase / 3-hydroxyacyl-CoA dehydrogenase / 3,2-trans-enoyl-CoA isomerase: ehhadh; 3-hydroxyacyl-CoA dehydrogenase / 3-hydroxy-2-methylbutyryl-CoA dehydrogenase: hsd17b10 (135775673).
  2-Methylacetoacetyl-CoA => Propanoyl-CoA + Acetyl-CoA. Propanoyl-CoA + Acetyl-CoA <=> CoA + 2-Methylacetoacetyl-CoA (R00927, EC 2.3.1.16). Catalysed by acetyl-CoA acyltransferase 2: acaa2 (135730394); acetyl-CoA acyltransferase: hadhb (135738386); acetyl-CoA acyltransferase 1: acaa1 (135740092).
  Acetyl-CoA <=> Acetoacetyl-CoA. 2 Acetyl-CoA <=> CoA + Acetoacetyl-CoA (R00238, EC 2.3.1.16, 2.3.1.9). Catalysed by acetyl-CoA C-acetyltransferase: acat2 (135738057), acat1 (135743307); acetyl-CoA acyltransferase 2: acaa2; acetyl-CoA acyltransferase: hadhb; acetyl-CoA acyltransferase 1: acaa1.
  Acetyl-CoA + Acetoacetyl-CoA => (S)-3-Hydroxy-3-methylglutaryl-CoA. (S)-3-Hydroxy-3-methylglutaryl-CoA + CoA <=> Acetyl-CoA + H2O + Acetoacetyl-CoA (R01978, EC 2.3.3.10). Catalysed by hydroxymethylglutaryl-CoA synthase: hmgcs1 (135718232).
  [Dihydrolipoyllysine-residue (2-methylpropanoyl)transferase] S-(2-methylpropanoyl)dihydrolipoyllysine => 2-Methylpropanoyl-CoA + Enzyme N6-(dihydrolipoyl)lysine. 2-Methylpropanoyl-CoA + Enzyme N6-(dihydrolipoyl)lysine <=> CoA + [Dihydrolipoyllysine-residue (2-methylpropanoyl)transferase] S-(2-methylpropanoyl)dihydrolipoyllysine (R02662, EC 2.3.1.168). Catalysed by 2-oxoisovalerate dehydrogenase E2 component (dihydrolipoyl transacylase): dbt.
  2-Methylpropanoyl-CoA => 2-Methylprop-2-enoyl-CoA. 2-Methylpropanoyl-CoA + Acceptor <=> 2-Methylprop-2-enoyl-CoA + Reduced acceptor (R02661, EC 1.3.8.1, 1.3.8.5, 1.3.8.7, 1.3.99.-). Catalysed by butyryl-CoA dehydrogenase: acads; acyl-CoA dehydrogenase: acadm; short-chain 2-methylacyl-CoA dehydrogenase: acadsb; isobutyryl-CoA dehydrogenase: acad8 (135771208).
  2-Methylprop-2-enoyl-CoA => (S)-3-Hydroxyisobutyryl-CoA. 2-Methylprop-2-enoyl-CoA + H2O <=> (S)-3-Hydroxyisobutyryl-CoA (R04224, EC 4.2.1.17). Catalysed by enoyl-CoA hydratase: echs1; enoyl-CoA hydratase / 3-hydroxyacyl-CoA dehydrogenase / 3,2-trans-enoyl-CoA isomerase: ehhadh; enoyl-CoA hydratase / long-chain 3-hydroxyacyl-CoA dehydrogenase: hadhaa, hadhab.
  (S)-3-Hydroxyisobutyryl-CoA => (S)-3-Hydroxyisobutyrate. (S)-3-Hydroxyisobutyryl-CoA + H2O <=> CoA + (S)-3-Hydroxyisobutyrate (R05064, EC 3.1.2.4). Catalysed by 3-hydroxyisobutyryl-CoA hydrolase: hibch (135733473).
  (S)-3-Hydroxyisobutyrate <=> (S)-Methylmalonate semialdehyde. (S)-3-Hydroxyisobutyrate + NAD+ <=> (S)-Methylmalonate semialdehyde + NADH + H+ (R05066, EC 1.1.1.31). Catalysed by 3-hydroxyisobutyrate dehydrogenase: hibadhb (135743559), hibadha (135778869).
  (S)-Methylmalonate semialdehyde => Methylmalonate. (S)-Methylmalonate semialdehyde + NAD+ + H2O <=> Methylmalonate + NADH + H+ (R03869, EC 1.2.1.3). Catalysed by aldehyde dehydrogenase (NAD+): aldh16a1 (135760177), aldh3a2a (135771171), aldh3a1 (135771173), 135774163, aldh3a2b (135776601); aldehyde dehydrogenase family 9 member A1: aldh9a1a.1 (135729279), 135729294, aldh9a1b (135750121); aldehyde dehydrogenase family 7 member A1: aldh7a1 (135718113).
  Methylmalonate => (R)-Methylmalonyl-CoA. Methylmalonate + CoA + ATP <=> (R)-Methylmalonyl-CoA + AMP + Diphosphate (R03383, EC 6.2.1.-). Catalysed by malonyl-CoA/methylmalonyl-CoA synthetase: acsf3 (135743847).
  3-Methylcrotonyl-CoA <=> 3-Hydroxyisovaleryl-CoA. 3-Hydroxyisovaleryl-CoA <=> 3-Methylcrotonyl-CoA + H2O (R04137, EC 4.2.1.17). Catalysed by enoyl-CoA hydratase: echs1; enoyl-CoA hydratase / 3-hydroxyacyl-CoA dehydrogenase / 3,2-trans-enoyl-CoA isomerase: ehhadh; enoyl-CoA hydratase / long-chain 3-hydroxyacyl-CoA dehydrogenase: hadhaa, hadhab.
  Acetoacetate <=> Acetoacetyl-CoA. Succinyl-CoA + Acetoacetate <=> Succinate + Acetoacetyl-CoA (R00410, EC 2.8.3.5). Catalysed by 3-oxoacid CoA-transferase: oxct1a (135729538), 135776233.
  Acetoacetate => Acetoacetyl-CoA. ATP + Acetoacetate + CoA <=> AMP + Diphosphate + Acetoacetyl-CoA (R01357, EC 6.2.1.16). Catalysed by acetoacetyl-CoA synthetase: aacs (135732596).
  L-Valine <=> 3-Methyl-2-oxobutanoic acid. L-Valine + 2-Oxoglutarate <=> 3-Methyl-2-oxobutanoic acid + L-Glutamate (R01214, EC 2.6.1.42). Catalysed by branched-chain amino acid aminotransferase: bcat1, bcat2.
  (R)-3-Amino-2-methylpropanoate <=> 2-Methyl-3-oxopropanoate. (R)-3-Amino-2-methylpropanoate + Pyruvate <=> 2-Methyl-3-oxopropanoate + L-Alanine (R02050, EC 2.6.1.40). Catalysed by alanine-glyoxylate transaminase / (R)-3-amino-2-methylpropionate-pyruvate transaminase: agxt2 (135721621).
  2-Methyl-3-oxopropanoate => Propanoyl-CoA. 2-Methyl-3-oxopropanoate + CoA + NAD+ <=> Propanoyl-CoA + CO2 + NADH + H+ (R00922, EC 1.2.1.27). Catalysed by malonate-semialdehyde dehydrogenase (acetylating) / methylmalonate-semialdehyde dehydrogenase: aldh6a1 (135778168).
  L-Isoleucine => (S)-3-Methyl-2-oxopentanoic acid. L-Isoleucine + H2O + Oxygen <=> (S)-3-Methyl-2-oxopentanoic acid + Ammonia + Hydrogen peroxide (R02197, EC 1.4.3.2). Catalysed by L-amino-acid oxidase: il4i1 (135771140).
  L-Isoleucine <=> (S)-3-Methyl-2-oxopentanoic acid. L-Isoleucine + 2-Oxoglutarate <=> (S)-3-Methyl-2-oxopentanoic acid + L-Glutamate (R02199, EC 2.6.1.42). Catalysed by branched-chain amino acid aminotransferase: bcat1, bcat2.
  L-3-Aminoisobutanoate <=> (S)-Methylmalonate semialdehyde. L-3-Aminoisobutanoate + 2-Oxoglutarate <=> (S)-Methylmalonate semialdehyde + L-Glutamate (R04188, EC 2.6.1.22). Catalysed by 4-aminobutyrate aminotransferase / (S)-3-amino-2-methylpropionate transaminase: abat (135769566).

[Modules complete in this genome]
  Leucine degradation, leucine => acetoacetate + acetyl-CoA (M00036)
  Propanoyl-CoA metabolism, propanoyl-CoA => succinyl-CoA (M00741)
